Pathway: Vancomycin resistance - Sphingomonas panacis
KEGG pathway span01502
Organism: Sphingomonas panacis (Prokaryotes > Bacteria > Alphaproteobacteria > Sphingomonas)
The steps and any description are KEGG's general ones. This genome's genes are matched to them by orthology.
Class: Human Diseases > Drug resistance: antimicrobial

Genes:
- mraY (AWL63_11840): phospho-N-acetylmuramoyl-pentapeptide-transferase [K01000; EC 2.7.8.13]
- AWL63_12030: alanine racemase [K01775; EC 5.1.1.1]
- AWL63_11870: D-alanine--D-alanine ligase [K01921; EC 6.3.2.4]
- AWL63_11835: UDP-N-acetylmuramoylalanyl-D-glutamyl-2,6-diaminopimelate--D-alanyl-D-alanine ligase [K01929; EC 6.3.2.10]
- AWL63_11855: UDP-N-acetylglucosamine--N-acetylmuramyl-(pentapeptide) pyrophosphoryl-undecaprenol N-acetylglucosamine transferase [K02563; EC 2.4.1.227]
- AWL63_12285: D-alanyl-D-alanine carboxypeptidase [K07260; EC 3.4.17.14]
